One subsystem of EMBL GEMs Fabibacter pacificus CGMCC 1 12402, a genome-scale metabolic model of Fabibacter pacificus CGMCC 1 12402: 13 reactions and 18 genes.
The model file names no subsystems; reactions are grouped by the subsystem or pathway that their identifiers have in BiGG, VMH, KEGG or MetaCyc, so a group may be only a fragment of its pathway.

- L-Aspartate + ATP ⇌ 4-Phospho-L-aspartate + ADP in the cytosol. Aspartate kinase (EC 2.7.2.4), encoded by BMW98_RS02725 or thrA.
- L-Aspartate 4-semialdehyde + NADP+ + Phosphate ⇌ 4-Phospho-L-aspartate + H+ + NADPH in the cytosol. Aspartate-semialdehyde dehydrogenase (EC 1.2.1.11), encoded by BMW98_RS04405.
- L-Allo-threonine + NADP+ ⇌ L-2-Amino-3-oxobutanoate + H+ + NADPH in the cytosol. L-allo-threonine dehydrogenase (EC 1.1.1.381), encoded by BMW98_RS08655 or BMW98_RS18335.
- L-Homoserine + NADP+ ⇌ L-Aspartate 4-semialdehyde + H+ + NADPH in the cytosol. Homoserine dehydrogenase (NADPH) (EC 1.1.1.3), encoded by BMW98_RS01850 or thrA.
- L-Aspartate 4-semialdehyde + Pyruvate → 2,3-Dihydrodipicolinate + H+ + 2 H2O in the cytosol. Dihydrodipicolinate synthase, encoded by BMW98_RS06055 or dapA.
- 2,3-Dihydrodipicolinate + H+ + NADPH → NADP+ + 2,3,4,5-Tetrahydrodipicolinate in the cytosol. Dihydrodipicolinate reductase (NADPH) (EC 1.3.1.26), encoded by dapB.
- H2O + Succinyl-CoA + 2,3,4,5-Tetrahydrodipicolinate → CoA + N-Succinyl-2-L-amino-6-oxoheptanedioate in the cytosol. Tetrahydrodipicolinate succinylase (EC 2.3.1.117), encoded by BMW98_RS11570 or BMW98_RS16275.
- 2-Oxoglutarate + N-Succinyl-LL-2,6-diaminoheptanedioate ⇌ L-Glutamate + N-Succinyl-2-L-amino-6-oxoheptanedioate in the cytosol. Succinyldiaminopimelate transaminase (EC 2.6.1.17), encoded by BMW98_RS14270.
- ATP + L-Homoserine → ADP + H+ + O-Phospho-L-homoserine in the cytosol. Homoserine kinase (EC 2.7.1.39), encoded by BMW98_RS12630.
- H2O + O-Phospho-L-homoserine → Phosphate + L-Threonine in the cytosol. Threonine synthase (EC 4.2.3.1), encoded by thrC.
- H2O + N-Succinyl-LL-2,6-diaminoheptanedioate → LL-2,6-Diaminoheptanedioate + Succinate in the cytosol. Succinyl-diaminopimelate desuccinylase (EC 3.5.1.18), encoded by BMW98_RS08630 or BMW98_RS10900.
- LL-2,6-Diaminoheptanedioate ⇌ Meso-2,6-Diaminoheptanedioate in the cytosol. Diaminopimelate epimerase (EC 5.1.1.7), encoded by dapF.
- Meso-2,6-Diaminoheptanedioate + H+ → CO2 + L-Lysine in the cytosol. Diaminopimelate decarboxylase (EC 4.1.1.20), encoded by lysA.

Subsystem: Threonine and Lysine Metabolism